Arachidonic acid metabolism - Dermatophagoides farinae (American house dust mite)
KEGG pathway dfr00590
Organism: Dermatophagoides farinae (American house dust mite) (Eukaryotes > Animals > other Arthropods > Chelicerates)
Projected from a reference pathway through KEGG orthologs, so not all of it need apply to this organism.
Only part of this genome's gene assignments is listed here.
Class: Metabolism > Lipid metabolism

[Reactions]
* Phosphatidylcholine <=> Arachidonate. Phosphatidylcholine + H2O <=> 1-Acyl-sn-glycero-3-phosphocholine + Arachidonate (R01317, EC 3.1.1.4). Catalysed by secretory phospholipase A2: 124493245, 124496557, 124499108, GXIVsPLA2 (124499299); calcium-independent phospholipase A2: 124491010, 124495714, 124496618, 124496755, 124497164.
* Prostaglandin H2 <=> Prostaglandin E2 (R02265, EC 5.3.99.3). Catalysed by microsomal prostaglandin-E synthase 2: Su(P) (124494509); cytosolic prostaglandin-E synthase: p23 (124499940).
* (5Z,13E)-11alpha-Hydroxy-9,15-dioxoprost-5,13-dienoate => (5Z)-11alpha-Hydroxy-9,15-dioxoprostanoate. (5Z)-11alpha-Hydroxy-9,15-dioxoprostanoate + NAD+ <=> (5Z,13E)-11alpha-Hydroxy-9,15-dioxoprost-5,13-dienoate + NADH + H+ (R04556, EC 1.3.1.48). Catalysed by prostaglandin reductase 3: 124492530, 124494334.
* (5Z,13E)-11alpha-Hydroxy-9,15-dioxoprost-5,13-dienoate => (5Z)-11alpha-Hydroxy-9,15-dioxoprostanoate. (5Z)-11alpha-Hydroxy-9,15-dioxoprostanoate + NADP+ <=> (5Z,13E)-11alpha-Hydroxy-9,15-dioxoprost-5,13-dienoate + NADPH + H+ (R04557, EC 1.3.1.48). Catalysed by prostaglandin reductase 3: 124492530, 124494334.
* Prostaglandin H2 <=> Thromboxane A2 (R02268, EC 5.3.99.5). Catalysed by thromboxane-A synthase: 124494583, 124497057, 142597701.
* 15(S)-HPETE => (15S)-15-Hydroxy-5,8,11-cis-13-trans-eicosatetraenoate. 2 Glutathione + 15(S)-HPETE <=> Glutathione disulfide + (15S)-15-Hydroxy-5,8,11-cis-13-trans-eicosatetraenoate + H2O (R07035, EC 1.11.1.12). Catalysed by phospholipid-hydroperoxide glutathione peroxidase: 124494483.
* Leukotriene A4 => Leukotriene B4. Leukotriene A4 + H2O <=> Leukotriene B4 (R03057, EC 3.3.2.6). Catalysed by leukotriene-A4 hydrolase: 124495103.
* Leukotriene B4 => 12-Keto-leukotriene B4. Leukotriene B4 + NAD+ <=> 12-Keto-leukotriene B4 + H+ + NADH (R03863, EC 1.3.1.48). Catalysed by prostaglandin reductase 3: 124492530, 124494334.
* Leukotriene B4 => 12-Keto-leukotriene B4. Leukotriene B4 + NADP+ <=> 12-Keto-leukotriene B4 + H+ + NADPH (R03864, EC 1.3.1.48). Catalysed by prostaglandin reductase 3: 124492530, 124494334.
* Leukotriene C4 => Leukotriene D4. Leukotriene C4 + H2O <=> Leukotriene D4 + L-Glutamate (R09875, EC 3.4.19.14). Catalysed by gamma-glutamyltranspeptidase / glutathione hydrolase / leukotriene-C4 hydrolase: 124494494, 124496408.
* 5(S)-HPETE => 5(S)-HETE. 2 Glutathione + 5(S)-HPETE <=> Glutathione disulfide + 5(S)-HETE + H2O (R07034, EC 1.11.1.12). Catalysed by phospholipid-hydroperoxide glutathione peroxidase: 124494483.
* 12(S)-HPETE => 12(S)-HETE. 2 Glutathione + 12(S)-HPETE <=> Glutathione disulfide + 12(S)-HETE + H2O (R13043, EC 1.11.1.12). Catalysed by phospholipid-hydroperoxide glutathione peroxidase: 124494483.
